A KEGG organism pathway
Organism: Tardibacter chloracetimidivorans (Prokaryotes > Bacteria > Alphaproteobacteria > Tardibacter)
The steps and any description are KEGG's general ones. This genome's genes are matched to them by orthology.

Reactions
- Acetyl-CoA => Malonyl-CoA. ATP + Acetyl-CoA + HCO3- <=> ADP + Orthophosphate + Malonyl-CoA (R00742, EC 6.4.1.2). Catalysed by acetyl-CoA carboxylase, biotin carboxylase subunit: BSL82_16410; acetyl-CoA carboxylase carboxyl transferase subunit alpha: BSL82_09790; acetyl-CoA carboxylase carboxyl transferase subunit beta: BSL82_17250; acetyl-CoA carboxylase biotin carboxyl carrier protein: BSL82_16415.
- Succinate <=> Fumarate. Quinone + Succinate <=> Hydroquinone + Fumarate (R02164, EC 1.3.5.1). Catalysed by succinate dehydrogenase cytochrome b subunit: BSL82_17665.
- Fumarate <=> (S)-Malate. (S)-Malate <=> Fumarate + H2O (R01082, EC 4.2.1.2). Catalysed by fumarate hydratase, class I: BSL82_01590; fumarate hydratase, class II: BSL82_16530.
- 3-Methylfumaryl-CoA => (3S)-Citramalyl-CoA. 3-Methylfumaryl-CoA + H2O <=> (3S)-Citramalyl-CoA (R09282, EC 4.2.1.153). Catalysed by 3-methylfumaryl-CoA hydratase: BSL82_08405.
- 4-Hydroxybutyryl-CoA => Crotonoyl-CoA. 4-Hydroxybutyryl-CoA <=> Crotonoyl-CoA + H2O (R10782, EC 4.2.1.120). Catalysed by 4-hydroxybutyryl-CoA dehydratase / vinylacetyl-CoA-Delta-isomerase: BSL82_04790.
- Acetoacetyl-CoA => Acetyl-CoA. 2 Acetyl-CoA <=> CoA + Acetoacetyl-CoA (R00238, EC 2.3.1.9). Catalysed by acetyl-CoA C-acetyltransferase: BSL82_17440, BSL82_04630, BSL82_00850, BSL82_10675, BSL82_11140, BSL82_11605, BSL82_11770.
- Acetyl-CoA => Pyruvate. 2 Reduced ferredoxin + Acetyl-CoA + CO2 + 2 H+ <=> 2 Oxidized ferredoxin + Pyruvate + CoA (R01196, EC 1.2.7.11). Catalysed by 2-oxoglutarate/2-oxoacid ferredoxin oxidoreductase subunit alpha: BSL82_16515; 2-oxoglutarate/2-oxoacid ferredoxin oxidoreductase subunit beta: BSL82_16510.
- Pyruvate => Phosphoenolpyruvate. ATP + Pyruvate + H2O <=> AMP + Phosphoenolpyruvate + Orthophosphate (R00199, EC 2.7.9.2). Catalysed by pyruvate, water dikinase: BSL82_02780.
- Pyruvate => Phosphoenolpyruvate. ATP + Pyruvate + Orthophosphate <=> AMP + Phosphoenolpyruvate + Diphosphate (R00206, EC 2.7.9.1). Catalysed by pyruvate, orthophosphate dikinase: BSL82_02500.
- Phosphoenolpyruvate => Oxaloacetate. Orthophosphate + Oxaloacetate <=> H2O + Phosphoenolpyruvate + CO2 (R00345, EC 4.1.1.31). Catalysed by phosphoenolpyruvate carboxylase: BSL82_14500.
- Succinyl-CoA => 2-Oxoglutarate. 2 Reduced ferredoxin + Succinyl-CoA + CO2 + 2 H+ <=> 2 Oxidized ferredoxin + 2-Oxoglutarate + CoA (R01197, EC 1.2.7.11, 1.2.7.3). Catalysed by 2-oxoglutarate/2-oxoacid ferredoxin oxidoreductase subunit alpha: BSL82_16515; 2-oxoglutarate/2-oxoacid ferredoxin oxidoreductase subunit beta: BSL82_16510.
- 2-Oxoglutarate => Isocitrate. Isocitrate + NADP+ <=> 2-Oxoglutarate + CO2 + NADPH + H+ (R00267, EC 1.1.1.42). Catalysed by isocitrate dehydrogenase: BSL82_05535.
- 10-Formyltetrahydrofolate => 5,10-Methenyltetrahydrofolate. 5,10-Methenyltetrahydrofolate + H2O <=> 10-Formyltetrahydrofolate + H+ (R01655, EC 3.5.4.9). Catalysed by methylenetetrahydrofolate dehydrogenase (NADP+) / methenyltetrahydrofolate cyclohydrolase: BSL82_14560.
- 5,10-Methenyltetrahydrofolate => 5,10-Methylenetetrahydrofolate. 5,10-Methylenetetrahydrofolate + NADP+ <=> 5,10-Methenyltetrahydrofolate + NADPH (R01220, EC 1.5.1.5). Catalysed by methylenetetrahydrofolate dehydrogenase (NADP+) / methenyltetrahydrofolate cyclohydrolase: BSL82_14560.
- Acetate => Acetyl-CoA. ATP + Acetate + CoA <=> AMP + Diphosphate + Acetyl-CoA (R00235, EC 6.2.1.1). Catalysed by acetyl-CoA synthetase: BSL82_17430, BSL82_04595, BSL82_10715, BSL82_03245.

The pathway described above: Carbon fixation pathways in prokaryotes - Tardibacter chloracetimidivorans
KEGG pathway sphj00720
Class: Metabolism > Energy metabolism

Carbon fixation is an important pathway for autotrophs living in various environments. Plants and cyanobacteria fix CO2 as organic compounds using solar energy mainly by the reductive pentose phosphate cycle (also called Calvin cycle, Calvin-Benson cycle, or Calvin-Benson-Bassham cycle). There are, at least, five additional carbon fixation pathways known to exist in autotrophic bacteria and archaea, which differ in reducing compounds, energy source, and oxygen sensitivity of enzymes. (i) The reductive citric acid cycle (Arnon-Buchanan cycle) is found in microaerophiles and anaerobes, such as green sulfur bacteria. In one complete turn of this cycle, four molecules of CO2 are fixed by the enzymes that are sensitive to oxygen, resulting in the production of one molecule of oxaloacetate, which is itself an intermediate of the cycle. (ii) The reductive acetyl-CoA pathway (Wood-Ljungdahl pathway) is found in strictly anaerobic bacteria and archaea (Proteobacteria, Planctomycetes, Spirochaetes, and Euryarchaeota), some of which are methane-forming. A bifunctional enzyme, carbon monoxide dehydrogenase/acetyl-CoA synthase, catalyzes the reactions from CO2 to CO and from CO2 to a methyl group, and then to generate acetyl-CoA. (iii) The 3-hydroxypropionate bicycle is found in some green non-sulphur bacteria of the family Chloroflexaceae. In one complete turn of this bicycle, three molecules of bicarbonate are converted into one molecule of pyruvate. In addition, this bicycle provides the secondary benefit of useful intermediates for biosynthesis: acetyl-CoA, glyoxylate, and succinyl-CoA. (iv) The hydroxypropionate-hydroxybutyrate cycle is found in aerobic Crenarchaeota, Acidianus, Metallosphaera, and Sulfolobales. Some of the intermediates and the carboxylation reactions are the same as in the 3-hydroxypropionate bicycle. One complete turn of this cycle generates two molecules of acetyl-CoA, one of which is reutilized in the the cycle and the other is removed for cell material biosynthesis. (v) The dicarboxylate-hydroxybutyrate cycle was named after its intermediates: succinate (a kind of dicarboxylate) and hydroxybutyrate. This cycle has been found only in Ignicoccus hospitals, a strictly anaerobic hyperthermophilic archaea. Recent genome study suggests that this cycle may exist in Desulfurococcales (to which Ignicoccus belongs) and Thermoproteales (a taxon close to the origin of archaea). The first half of the cycle, from acetyl-CoA to succinate-CoA, corresponds to the reductive citric acid cycle and the latter half of the cycle, from succinate-CoA to two molecules of acetyl-CoA, corresponds to the hydroxypropionate-hydroxybutyrate cycle.
